Inositol phosphate metabolism in Thermococcus onnurineus NA1
Subsystem of KBase model GCF_000018365.1, a genome-scale metabolic model of Thermococcus onnurineus NA1. It holds 3 reactions and 2 genes.
The model file names no subsystems; reactions are grouped by the subsystem or pathway that their identifiers have in BiGG, VMH, KEGG or MetaCyc, so a group may be only a fragment of its pathway.

reaction | equation | compartment | EC | gene rule | PMID
1D-myo-Inositol 1-phosphate phosphohydrolase | H2O + Inositol 1-phosphate → Phosphate + L-Inositol | cytosol | 3.1.3.25 | TON_RS05350 | -
myo-Inositol-1-phosphate synthase | Inositol 1-phosphate ⇌ D-glucose-6-phosphate | cytosol | - | TON_RS06320 | -
1D-myo-Inositol 4-phosphate phosphohydrolase | H2O + Inositol 4-phosphate → Phosphate + L-Inositol | cytosol | 3.1.3.25 | TON_RS05350 | -

Genes: TON_RS05350, TON_RS06320